Pathway: Thiamine metabolism - Shewanella amazonensis
KEGG pathway saz00730
Organism: Shewanella amazonensis (Prokaryotes > Bacteria > other Gammaproteobacteria > Shewanella)
Genes are placed on KEGG's reference pathway by orthology. The organism may not use every step.
Class: Metabolism > Metabolism of cofactors and vitamins

Thiamine biosynthesis, prokaryotes, AIR (+ DXP/tyrosine) => TMP/TPP (module M00127, complete in this genome)
1. Sulfur-carrier protein => Adenylyl-[sulfur-carrier protein]. Sulfur-carrier protein + ATP <=> Adenylyl-[sulfur-carrier protein] + Diphosphate (R07459, EC 2.7.7.73). Catalysed by sulfur carrier protein ThiS adenylyltransferase: Sama_1858.
2. Adenylyl-[sulfur-carrier protein] => Thiocarboxy-[sulfur-carrier protein]. [Enzyme]-S-sulfanylcysteine + Adenylyl-[sulfur-carrier protein] + Reduced acceptor <=> AMP + Thiocarboxy-[sulfur-carrier protein] + [Enzyme]-cysteine + Acceptor (R07461, EC 2.8.1.4). Catalysed by tRNA uracil 4-sulfurtransferase: Sama_2431.
3. New starting compound: L-Tyrosine => Iminoglycine. L-Tyrosine + S-Adenosyl-L-methionine + Reduced acceptor <=> Iminoglycine + 4-Cresol + 5'-Deoxyadenosine + L-Methionine + Acceptor (R10246, EC 4.1.99.19). Catalysed by 2-iminoacetate synthase: Sama_1855.
4. 1-Deoxy-D-xylulose 5-phosphate + Iminoglycine + Thiocarboxy-[sulfur-carrier protein] => 2-[(2R,5Z)-2-Carboxy-4-methylthiazol-5(2H)-ylidene]ethyl phosphate. 1-Deoxy-D-xylulose 5-phosphate + Iminoglycine + Thiocarboxy-[sulfur-carrier protein] <=> 2-[(2R,5Z)-2-Carboxy-4-methylthiazol-5(2H)-ylidene]ethyl phosphate + Sulfur-carrier protein + 2 H2O (R10247, EC 2.8.1.10). Catalysed by thiazole synthase: Sama_1856.
5. 2-[(2R,5Z)-2-Carboxy-4-methylthiazol-5(2H)-ylidene]ethyl phosphate => 2-(2-Carboxy-4-methylthiazol-5-yl)ethyl phosphate. Reaction R09977. No gene is listed for this step.
6. New starting compound: Aminoimidazole ribotide => 4-Amino-2-methyl-5-(phosphooxymethyl)pyrimidine. Aminoimidazole ribotide + S-Adenosyl-L-methionine <=> 4-Amino-2-methyl-5-(phosphooxymethyl)pyrimidine + 5'-Deoxyadenosine + L-Methionine + Formate + CO (R03472, EC 4.1.99.17). Catalysed by phosphomethylpyrimidine synthase: Sama_1860.
7. 4-Amino-2-methyl-5-(phosphooxymethyl)pyrimidine => 4-Amino-5-hydroxymethyl-2-methylpyrimidine diphosphate. ATP + 4-Amino-2-methyl-5-(phosphooxymethyl)pyrimidine <=> ADP + 4-Amino-5-hydroxymethyl-2-methylpyrimidine diphosphate (R04509, EC 2.7.4.7). Catalysed by hydroxymethylpyrimidine kinase / phosphomethylpyrimidine kinase / thiamine-phosphate diphosphorylase: Sama_1859.
8. 4-Amino-5-hydroxymethyl-2-methylpyrimidine diphosphate + 2-(2-Carboxy-4-methylthiazol-5-yl)ethyl phosphate => Thiamin monophosphate. 4-Amino-5-hydroxymethyl-2-methylpyrimidine diphosphate + 2-(2-Carboxy-4-methylthiazol-5-yl)ethyl phosphate <=> Thiamin monophosphate + Diphosphate + CO2 (R10712, EC 2.5.1.3). Catalysed by hydroxymethylpyrimidine kinase / phosphomethylpyrimidine kinase / thiamine-phosphate diphosphorylase: Sama_1859.
9. Thiamin monophosphate => Thiamin diphosphate. ATP + Thiamin monophosphate <=> ADP + Thiamin diphosphate (R00617, EC 2.7.4.16). Catalysed by thiamine-monophosphate kinase: Sama_1021.

Thiamine salvage pathway, HMP/HET => TMP (module M00899, partly present)
1. 5-(2-Hydroxyethyl)-4-methylthiazole => 4-Methyl-5-(2-phosphooxyethyl)thiazole. Reaction R04448. No gene is listed for this step.
2. New starting compound: 4-Amino-5-hydroxymethyl-2-methylpyrimidine => 4-Amino-2-methyl-5-(phosphooxymethyl)pyrimidine. ATP + 4-Amino-5-hydroxymethyl-2-methylpyrimidine <=> ADP + 4-Amino-2-methyl-5-(phosphooxymethyl)pyrimidine (R03471, EC 2.7.1.49). Catalysed by hydroxymethylpyrimidine kinase / phosphomethylpyrimidine kinase / thiamine-phosphate diphosphorylase: Sama_1859.
3. 4-Amino-2-methyl-5-(phosphooxymethyl)pyrimidine => 4-Amino-5-hydroxymethyl-2-methylpyrimidine diphosphate. Reaction R04509 (Sama_1859), as in step 7 of module M00127.
4. 4-Amino-5-hydroxymethyl-2-methylpyrimidine diphosphate + 4-Methyl-5-(2-phosphooxyethyl)thiazole => Thiamin monophosphate. 4-Amino-5-hydroxymethyl-2-methylpyrimidine diphosphate + 4-Methyl-5-(2-phosphooxyethyl)thiazole <=> Diphosphate + Thiamin monophosphate (R03223, EC 2.5.1.3). Catalysed by hydroxymethylpyrimidine kinase / phosphomethylpyrimidine kinase / thiamine-phosphate diphosphorylase: Sama_1859.

Further reactions
  Thiamin monophosphate => Thiamine. Thiamin monophosphate + H2O <=> Thiamine + Orthophosphate (R02135, EC 3.1.3.1, 3.1.3.100). Catalysed by alkaline phosphatase: Sama_0502, Sama_0573; ribosome biogenesis GTPase / thiamine phosphate phosphatase: Sama_3033.
  Thiamin diphosphate => Thiamin monophosphate. Thiamin diphosphate + H2O <=> Thiamin monophosphate + Orthophosphate (R00615, EC 3.6.1.-). Catalysed by ribosome biogenesis GTPase / thiamine phosphate phosphatase: Sama_3033.
  Thiamin diphosphate => Thiamin triphosphate. Thiamin diphosphate + ADP <=> Thiamin triphosphate + AMP (R11319, EC 2.7.4.3). Catalysed by adenylate kinase: Sama_1315.
  D-Glyceraldehyde 3-phosphate + Pyruvate => 1-Deoxy-D-xylulose 5-phosphate. Pyruvate + D-Glyceraldehyde 3-phosphate <=> 1-Deoxy-D-xylulose 5-phosphate + CO2 (R05636, EC 2.2.1.7). Catalysed by 1-deoxy-D-xylulose-5-phosphate synthase: Sama_2436.
  [Enzyme]-cysteine + L-Cysteine => [Enzyme]-S-sulfanylcysteine. [Enzyme]-cysteine + L-Cysteine <=> [Enzyme]-S-sulfanylcysteine + L-Alanine (R07460, EC 2.8.1.7). Catalysed by cysteine desulfurase: Sama_1293, Sama_1506.

Modules complete in this genome
  Thiamine biosynthesis, prokaryotes, AIR (+ DXP/tyrosine) => TMP/TPP (M00127)
